Organism: Schizophyllum amplum. Proteins placed by automatic annotation (unreviewed entries).

Sub-pathway: prephenate from chorismate
Step 1 of 1: chorismate mutase (EC 5.4.99.5). Genes: BD626DRAFT_547770 (A0A550CGU0)
  chorismate = prephenate [RHEA:13897]

Pathway: prephenate biosynthesis (metabolic intermediate biosynthesis) in Schizophyllum amplum.
